Polypeptide chain elongation in Mesonia phycicola

Class: Protein biosynthesis. Proteins placed by automatic annotation (unreviewed entries).

Other members. Genes: efp (SAMN04488096_10495, A0A1M6DP18)
